# Sulfur relay system - Rickettsia montanensis
KEGG pathway rmo04122
Organism: Rickettsia montanensis (Prokaryotes > Bacteria > Alphaproteobacteria > Rickettsia)
The steps and any description are KEGG's general ones. This genome's genes are matched to them by orthology.
Class: Genetic Information Processing > Folding, sorting and degradation

Genes:
MCI_01155: cysteine desulfurase [K04487; EC 2.8.1.7]
MCI_01160: NifS-like protein [K04487; EC 2.8.1.7]
mnmA (MCI_06235): tRNA-specific 2-thiouridylase MnmA [K00566; EC 2.8.1.13]
